One subsystem of EMBL GEMs Streptomyces radiopugnans CGMCC 4 3519, a genome-scale metabolic model of Streptomyces radiopugnans CGMCC 4 3519: 11 reactions and 16 genes.
The model file names no subsystems; reactions are grouped by the subsystem or pathway that their identifiers have in BiGG, VMH, KEGG or MetaCyc, so a group may be only a fragment of its pathway.

1. Oxoglutarate dehydrogenase (dihydrolipoamide S-succinyltransferase), EC 2.3.1.61
   CoA + S Succinyldihydrolipoamide → Succinyl-CoA + Dihydrolipoamide  (cytosol)
   Genes: WP_093655084.1 or WP_093657055.1

2. Succinyl-CoA synthetase (ADP-forming), EC 6.2.1.5
   ATP + CoA + Succinate ⇌ ADP + Phosphate + Succinyl-CoA  (cytosol)
   Genes: WP_093661512.1 and WP_093661514.1

3. Fumarate reductase
   Fumarate + Menaquinol 8 → Menaquinone 8 + Succinate  (cytosol)
   Genes: WP_093661575.1 and WP_093661577.1 and WP_093661579.1 and WP_093661581.1

4. Fumarate reductase, EC 1.3.99.1
   2-Demethylmenaquinol 8 + Fumarate → 2-Demethylmenaquinone 8 + Succinate  (cytosol)
   Genes: WP_093661575.1 and WP_093661577.1 and WP_093661579.1 and WP_093661581.1

5. Fumarase, EC 4.2.1.2
   Fumarate + H2O ⇌ L-Malate  (cytosol)
   Genes: WP_093661165.1 or WP_093661167.1

6. Malate dehydrogenase, EC 1.1.1.37
   L-Malate + NAD+ ⇌ H+ + NADH + Oxaloacetate  (cytosol)
   Genes: WP_093661533.1

7. Citrate synthase, EC 2.3.3.3
   Acetyl-CoA + H2O + Oxaloacetate → Citrate + CoA + H+  (cytosol)
   Genes: WP_093654291.1 or WP_093659039.1

8. Aconitase, EC 4.2.1.3
   Citrate ⇌ Isocitrate  (cytosol)
   Genes: WP_093660242.1

9. Isocitrate dehydrogenase (NADP), EC 1.1.1.42
   Isocitrate + NADP+ ⇌ 2-Oxoglutarate + CO2 + NADPH  (cytosol)
   Genes: WP_093659424.1

10. 2 oxoglutarate decarboxylase, EC 4.1.1.71
   2-Oxoglutarate + H+ → CO2 + Succinic semialdehyde  (cytosol)
   Genes: WP_093662016.1

11. Succinate dehydrogenase, EC 1.3.5.1
   FADH2 + Fumarate → FAD + Succinate  (cytosol)
   Genes: WP_093661575.1 and WP_093661577.1 and WP_093661579.1 and WP_093661581.1

Genes: WP_093660242.1, WP_093655084.1, WP_093657055.1, WP_093654291.1, WP_093659039.1, WP_093661575.1, WP_093661577.1, WP_093661579.1, WP_093661581.1, WP_093661165.1, WP_093661167.1, WP_093659424.1, WP_093661533.1, WP_093662016.1, WP_093661512.1, WP_093661514.1

Subsystem: Citric Acid Cycle